Cell cycle - Caulobacter - Candidatus Cytomitobacter primus
KEGG pathway cpri04112
Organism: Candidatus Cytomitobacter primus (Prokaryotes > Bacteria > Alphaproteobacteria > Cytomitobacter)
Derived from the reference map by orthology, which does not show that the pathway is active here.
Class: Cellular Processes > Cell growth and death

Interactions and regulation (reference wiring, genes placed by orthology)
dnaA induces expression of FZC34_02155 [dnaB].
The complex of FZC34_00930 [clpP] + clpX inhibits FZC34_01605 [ctrA].
FZC34_01605 [ctrA] induces expression of ftsZ, FZC34_01165 [ftsA], FZC34_01545 [ftsW] and FZC34_01010 [murG].

Genes
lon (FZC34_00490): (GenBank) endopeptidase La [K01338; EC 3.4.21.53]
FZC34_00930: ATP-dependent Clp protease proteolytic subunit [K01358; EC 3.4.21.92]
dnaA (FZC34_00070): (GenBank) chromosomal replication initiator protein DnaA [K02313]
FZC34_02155: replicative DNA helicase [K02314; EC 5.6.2.3]
FZC34_01010: hypothetical protein [K02563; EC 2.4.1.227]
ftsZ (FZC34_01160): (GenBank) cell division protein FtsZ [K03531]
clpX (FZC34_00925): (GenBank) ATP-dependent Clp protease ATP-binding subunit ClpX [K03544]
FZC34_01545: hypothetical protein [K03588; EC 2.4.99.28]
FZC34_01165: hypothetical protein [K03590]
FZC34_02555: site-2 protease family protein [K11749; EC 3.4.24.-]
FZC34_01605: response regulator transcription factor [K13584]
FZC34_02470: response regulator [K13587; EC 2.7.13.3]
